MapMan bin: Enzyme classification > EC_1 oxidoreductases > EC_1.6 oxidoreductase acting on NADH or NADPH
Species: Prasinoderma coloniale
Database: MapMan bin assignment (PLAZA 5.0)
Identifier: 50.1.6
Parent bin: Enzyme classification > EC_1 oxidoreductases

Genes assigned to this bin (1):
- PRCOL_00000542
